Hippo signaling pathway - multiple species - Salvelinus sp. IW2-2015 (Arctic char)
KEGG pathway salp04392
Organism: Salvelinus sp. IW2-2015 (Arctic char) (Eukaryotes > Animals > Fishes > other Teleostei)
Projected from a reference pathway through KEGG orthologs, so not all of it need apply to this organism.
Class: Environmental Information Processing > Signal transduction

Interactions and regulation (reference wiring, genes placed by orthology):
  Key: -> activation, -| inhibition, => induced expression, =| repressed expression, --- binding, -+- dissociation, ..> indirect effect, -/- lost interaction, ... state change.
  112074880 [DCHS1_2]/112075543 [DCHS1_2] -> the complex of 111950508 [WWC1] + nf2b/nf2 (indirect effect)
  112068224 [FAT4] -> the complex of 111950508 [WWC1] + nf2b/nf2 (indirect effect)
  111977980 [CSNK1E] group (111977980 [CSNK1E], 111980707 [CSNK1E], 111981127 [CSNK1E], 112069515 [CSNK1E]) -> the complex of 111950508 [WWC1] + nf2b/nf2 (indirect effect)
  111950508 [WWC1] -> the complex of 112069981 [SAV1] + 112073738 [STK3] (indirect effect)
  112073738 [STK3] -> lats2/111954348 [LATS1_2]/112068175 [LATS1_2]; 111963825 [MOB1]/111974229 [MOB1] (phosphorylation)
  lats2/111954348 [LATS1_2]/112068175 [LATS1_2] -| wwtr1/111973573 [YAP1] (phosphorylation)
  111964929 [AJUBA] -| 112069981 [SAV1]; lats2/111954348 [LATS1_2]/112068175 [LATS1_2]
  wwtr1/111973573 [YAP1] --- 111952631 [TEAD] group (111952631 [TEAD], 111960963 [TEAD], 111962645 [TEAD], 111969349 [TEAD], 111969732 [TEAD], 111970517 [TEAD], 111971819 [TEAD], 112081152 [TEAD])
  112074880 [DCHS1_2]/112075543 [DCHS1_2] -> the complex of 111950508 [WWC1] + nf2b/nf2 (indirect effect)
  112068224 [FAT4] -> the complex of 111950508 [WWC1] + nf2b/nf2 (indirect effect)
  111977980 [CSNK1E] group -> the complex of 111950508 [WWC1] + nf2b/nf2 (indirect effect)
  111950508 [WWC1] -> the complex of 112069981 [SAV1] + 112073738 [STK3] (indirect effect)
  lats2/111954348 [LATS1_2]/112068175 [LATS1_2] -| 111973573 [YAP1] (phosphorylation)
  111973573 [YAP1] --- 111952631 [TEAD] group
  lats2/111954348 [LATS1_2]/112068175 [LATS1_2] -| 111973573 [YAP1]
  111949575 [PAK1] -> 111952631 [TEAD] group (indirect effect)

Genes:
  111949575: LOW QUALITY PROTEIN: serine/threonine-protein kinase PAK 1-like [K04409; EC 2.7.11.1]
  112073738: serine/threonine-protein kinase 3 [K04412]
  111963825: MOB kinase activator 1B [K06685]
  111974229: MOB kinase activator 1A [K06685]
  111954348: serine/threonine-protein kinase LATS1 isoform X1 [K08791; EC 2.7.11.1]
  lats2 (111959547): serine/threonine-protein kinase LATS2 [K08791; EC 2.7.11.1]
  112068175: serine/threonine-protein kinase LATS1-like isoform X1 [K08791; EC 2.7.11.1]
  111977980: casein kinase I-like [K08960; EC 2.7.11.1]
  111980707: casein kinase I [K08960; EC 2.7.11.1]
  111981127: casein kinase I [K08960; EC 2.7.11.1]
  112069515: casein kinase I-like [K08960; EC 2.7.11.1]
  111952631: transcriptional enhancer factor TEF-1 isoform X1 [K09448]
  111960963: transcriptional enhancer factor TEF-3-like [K09448]
  111962645: transcriptional enhancer factor TEF-1-like isoform X1 [K09448]
  111969349: LOW QUALITY PROTEIN: transcriptional enhancer factor TEF-1 [K09448]
  111969732: transcriptional enhancer factor TEF-5 isoform X1 [K09448]
  111970517: transcriptional enhancer factor TEF-5-like isoform X1 [K09448]
  111971819: transcriptional enhancer factor TEF-3-like [K09448]
  112081152: transcriptional enhancer factor TEF-1-like [K09448]
  112074880: LOW QUALITY PROTEIN: protocadherin-16-like [K16507]
  112075543: protocadherin-16-like [K16507]
  112068224: protocadherin Fat 4-like [K16669]
  111964929: LOW QUALITY PROTEIN: LIM domain-containing protein 1 [K16682]
  nf2b (111964438): merlin [K16684]
  nf2 (111974239): merlin [K16684]
  111950508: protein KIBRA [K16685]
  112069981: protein salvador homolog 1-like [K16686]
  111973573: transcriptional coactivator YAP1 [K16687]
  wwtr1 (111971433): WW domain-containing transcription regulator protein 1 [K16820]
